Nucleotides and nucleic acids in Ferrimonas marina DSM 16917
Subsystem of EMBL GEMs Ferrimonas marina DSM 16917, a genome-scale metabolic model of Ferrimonas marina DSM 16917. It holds 5 reactions and 1 gene.
The model file names no subsystems; reactions are grouped by the subsystem or pathway that their identifiers have in BiGG, VMH, KEGG or MetaCyc, so a group may be only a fragment of its pathway.

- H2O + 3'-AMP → Adenosine + Phosphate in the cytosol. 3  nucleotidase  3  AMP (EC 3.1.3.6), encoded by WP_067657931.1.
- H2O + 3'-UMP → Phosphate + Uridine in the cytosol. 3  nucleotidase  3  UMP (EC 3.1.3.6), encoded by WP_067657931.1.
- H2O + 3'-cmp → Cytidine + Phosphate in the cytosol. 3  nucleotidase  3  cMP (EC 3.1.3.6), encoded by WP_067657931.1.
- H2O + 3'-GMP → Guanosine + Phosphate in the cytosol. 3  nucleotidase  guanosine 3  phosphate (EC 3.1.3.6), encoded by WP_067657931.1.
- 2 H2O + O2 + Urate → Allantoin + CO2 + Hydrogen peroxide in the cytosol. Uricase (EC 1.7.3.3), no gene assigned.